XMP biosynthesis via de novo pathway in Streptomyces mutabilis

Class: Purine metabolism. Proteins placed by automatic annotation (unreviewed entries).

Sub-pathway: XMP from IMP
Step 1 of 1: IMP dehydrogenase (EC 1.1.1.205). Genes: guaB (FM21_25720, A0A086MZ53)
  IMP + NAD(+) + H2O = XMP + NADH + H(+) [RHEA:11708]
